Tgfb1
Organism: Rattus norvegicus
Protein name: Transforming growth factor beta-1 proprotein

Receptors in cell-cell communication lists:
Acvr1 (Activin receptor type-1): listed by ConnectomeDB2025; inferred from the human pair; PMID 29376829
Acvrl1 (Activin receptor type-1-like): listed by ConnectomeDB2025; inferred from the human pair; PMID 10716993
Cdcp1: listed by ConnectomeDB2025; inferred from the human pair; PMID 31302030
Ednrb (Endothelin receptor type B): listed by ConnectomeDB2025; inferred from the human pair; PMID 14976204
Itga8: listed by ConnectomeDB2025; inferred from the human pair; PMID 12415008
Itgav: listed by ConnectomeDB2025; inferred from the human pair; PMID 11970960, 25383667, 27033701, 28117447, 31955848
Itgb1 (Integrin beta-1): listed by ConnectomeDB2025; inferred from the human pair; PMID 12415008
Itgb6 (Integrin beta-6): listed by ConnectomeDB2025; inferred from the human pair; PMID 10025398, 25383667, 28117447
Itgb8: listed by ConnectomeDB2025; inferred from the human pair; PMID 11970960, 27033701, 31955848
Tgfbr1 (TGF-beta receptor type-1): listed by ConnectomeDB2025; inferred from the human pair; PMID 39095854, 40011426
Tgfbr2 (TGF-beta receptor type-2): listed by ConnectomeDB2025; inferred from the human pair; PMID 10716993
Tgfbr3 (Transforming growth factor beta receptor type 3): listed by ConnectomeDB2025; inferred from the human pair; PMID 11382746, 19842711
Vasn: listed by ConnectomeDB2025; inferred from the human pair; PMID 15247411